Pnalgiovense (Penicillium-GEMs): detoxification of reactive carbonyls in chloroplasts
Organism: Penicillium nalgiovense
6 reactions and 4 genes.
The model file names no subsystems; reactions are grouped by the subsystem or pathway that their identifiers have in BiGG, VMH, KEGG or MetaCyc, so a group may be only a fragment of its pathway.

1. no name ENZRXN-18993
   NADPH + H+ + pent-1-en-3-one → NADP+ + 1-pentan-3-one  (CCO-CYTOSOL)
   Genes: PENSP3T00000008062 or PENSP3T00000010069

2. no name ENZRXN-18991
   H+ + NADPH + (Z)-but-2-enal → NADP+ + butan-1-al  (CCO-CYTOSOL)
   Genes: PENSP3T00000008062 or PENSP3T00000010069

3. no name ENZRXN-18992
   but-1-en-3-one + H+ + NADPH → butan-2-one + NADP+  (CCO-CYTOSOL)
   Genes: PENSP3T00000008062 or PENSP3T00000010069

4. no name ENZRXN-18978
   acrolein + NADPH + H+ → 1-propanal + NADP+  (CCO-CYTOSOL)
   Genes: PENSP3T00000008062 or PENSP3T00000010069

5. no name ENZRXN-18994
   H+ + trans-4-hexen-3-one + NADPH → NADP+ + hexan-3-one  (CCO-CYTOSOL)
   Genes: PENSP3T00000008062 or PENSP3T00000010069

6. no name ENZRXN-19007
   (Z)-3-hexanal + NADPH + H+ → NADP+ + (Z)-hex-3-en-ol  (CCO-CYTOSOL)
   Genes: PENSP3T00000005806 or PENSP3T00000009497

Genes: PENSP3T00000008062, PENSP3T00000010069, PENSP3T00000005806, PENSP3T00000009497